Non-homologous end-joining - Sphingomonas psychrotolerans
KEGG pathway sphc03450
Organism: Sphingomonas psychrotolerans (Prokaryotes > Bacteria > Alphaproteobacteria > Sphingomonas)
The steps and any description are KEGG's general ones. This genome's genes are matched to them by orthology.
Class: Genetic Information Processing > Replication and repair

Genes
* CVN68_12355: Ku protein [K10979]
* ligD (CVN68_12350): DNA ligase D [K01971; EC 6.5.1.1]
* ligD (CVN68_22110): DNA ligase D [K01971; EC 6.5.1.1]
